Organism: Atlantisia rogersi. Proteins placed by automatic annotation (unreviewed entries).

Sub-pathway: 5-amino-1-(5-phospho-D-ribosyl)imidazole from N(2)-formyl-N(1)-(5-phospho-D-ribosyl)glycinamide
Step 2 of 2: phosphoribosylformylglycinamidine cyclo-ligase (EC 6.3.3.1); phosphoribosylamine--glycine ligase (EC 6.3.4.13); phosphoribosylglycinamide formyltransferase 1 (EC 2.1.2.2). Genes: Gart_1 (ATLROG_R12770, A0A7L3WI51)
  2-formamido-N(1)-(5-O-phospho-beta-D-ribosyl)acetamidine + ATP = 5-amino-1-(5-phospho-beta-D-ribosyl)imidazole + ADP + phosphate + H(+) [RHEA:23032]
  5-phospho-beta-D-ribosylamine + glycine + ATP = N(1)-(5-phospho-beta-D-ribosyl)glycinamide + ADP + phosphate + H(+) [RHEA:17453]
  N(1)-(5-phospho-beta-D-ribosyl)glycinamide + (6R)-10-formyltetrahydrofolate = N(2)-formyl-N(1)-(5-phospho-beta-D-ribosyl)glycinamide + (6S)-5,6,7,8-tetrahydrofolate + H(+) [RHEA:15053]

Sub-pathway: IMP from 5-formamido-1-(5-phospho-D-ribosyl)imidazole-4-carboxamide
Step 1 of 1: IMP cyclohydrolase (EC 3.5.4.10); phosphoribosylaminoimidazolecarboxamide formyltransferase (EC 2.1.2.3). Genes: Atic (ATLROG_R03317, A0A7L3WKU5)
  IMP + H2O = 5-formamido-1-(5-phospho-D-ribosyl)imidazole-4-carboxamide [RHEA:18445]
  (6R)-10-formyltetrahydrofolate + 5-amino-1-(5-phospho-beta-D-ribosyl)imidazole-4-carboxamide = 5-formamido-1-(5-phospho-D-ribosyl)imidazole-4-carboxamide + (6S)-5,6,7,8-tetrahydrofolate [RHEA:22192]
  10-formyldihydrofolate + 5-amino-1-(5-phospho-beta-D-ribosyl)imidazole-4-carboxamide = 5-formamido-1-(5-phospho-D-ribosyl)imidazole-4-carboxamide + 7,8-dihydrofolate [RHEA:59144]

Sub-pathway: N(1)-(5-phospho-D-ribosyl)glycinamide from 5-phospho-alpha-D-ribose 1-diphosphate
Step 1 of 2: amidophosphoribosyltransferase (EC 2.4.2.14). Genes: Ppat (ATLROG_R11152, A0A7L3X297)
  5-phospho-beta-D-ribosylamine + L-glutamate + diphosphate = 5-phospho-alpha-D-ribose 1-diphosphate + L-glutamine + H2O [RHEA:14905]

Not placed at a step:
Other members. Genes: Airc_0 (ATLROG_R08137, A0A7L3WDZ7), Airc_1 (ATLROG_R13043, A0A7L3WN10)

Pathway: IMP biosynthesis via de novo pathway (purine metabolism) in Atlantisia rogersi.
